Glycolate biosynthesis in Caldovatus sediminis

Class: Organic acid metabolism. Proteins placed by automatic annotation (unreviewed entries).

Sub-pathway: glycolate from 2-phosphoglycolate
Step 1 of 1: phosphoglycolate phosphatase (EC 3.1.3.18). Genes: gph1 (GCM10010964_15860, A0A8J2ZA20)
  2-phosphoglycolate + H2O = glycolate + phosphate [RHEA:14369]
